Type IVB secretion/DNA transfer system in Chitinimonas arctica R3-44

Genome GCF_007431345.1 (Betaproteobacteria); 1 of 7 orthologous groups present.

- DotG, Type IVB secretion/DNA transfer system protein DotG/IcmE, contains pentapeptide repeats (COG1357): FNU76_RS00135 (WP_143855800.1, 337 aa), FNU76_RS05845 (WP_143856835.1, 392 aa), FNU76_RS20265 (WP_144279887.1, 880 aa), FNU76_RS20270 (WP_144279888.1, 356 aa)
Not found in this genome: DotC (COG6034), DotD (COG6035), DotE (COG6036), DotF (COG6037), DotH (COG6038), DotN (COG6039)
